Organism: Ananas comosus
Source: PineappleCyc enzyme list, placed on PMN pathways by enzyme name (computationally predicted pathway/genome database)

Steps:
1. starch + n ATP + n H2O => a 6-phosphogluco-amylopectin + n AMP + n phosphate (EC 2.7.9.4)
   no enzyme is linked to this step in the database
2. a 6-phosphogluco-amylopectin + n ATP + n H2O => a 6-phosphogluco-3-phosphogluco-amylopectin + n AMP + n phosphate (EC 2.7.9.5)
   no enzyme is linked to this step in the database
3. a 6-phosphogluco-3-phosphogluco-amylopectin + n H2O => an exposed unphosphorylated, unbranched malto-oligosaccharide tail on amylopectin + n phosphate (EC 3.1.3)
   enzyme: 6-phosophogluco-3-phosphogluco-starch phosphatase, encoded by Aco006774
4. a 6-phosphogluco-amylopectin + n H2O => an exposed unphosphorylated, unbranched malto-oligosaccharide tail on amylopectin + n phosphate (EC 3.1.3)
   enzyme: 6-phosophogluco-starch phosphatase, encoded by Aco006774
   follows step 1
5. an exposed unphosphorylated, unbranched malto-oligosaccharide tail on amylopectin + n H2O => maltose + an exposed unphosphorylated, (α-1,6)-branched malto-oligosaccharide tail on amylopectin (EC 3.2.1.2)
   no enzyme is linked to this step in the database
   follows step 3
6. an exposed unphosphorylated, (α-1,6)-branched malto-oligosaccharide tail on amylopectin + n H2O => amylopectin + n linear malto-oligosaccharide (EC 3.2.1.68)
   no enzyme is linked to this step in the database
   follows step 7
7. a linear malto-oligosaccharide + H2O => a linear malto-oligosaccharide + maltose (EC 3.2.1.2)
   no enzyme is linked to this step in the database
8. a glucan + maltotriose <=> a glucan + D-glucopyranose (EC 2.4.1.25)
   no enzyme is linked to this step in the database
9. an exposed unphosphorylated, unbranched malto-oligosaccharide tail on amylopectin + n H2O => amylopectin + maltose (EC 3.2.1.2)
   no enzyme is linked to this step in the database
   follows step 3, 4

Genes (1): Aco006774

The pathway described above is: starch degradation II

Identifier: PWY-6724
Synonyms: starch mobilization in chloroplast stroma; transitory starch degradation in chloroplast stroma; starch degradation in chloroplast stroma
Pathway class: Starch Degradation
Linked pathways: starch -> starch biosynthesis; D-GLUCOSE -> to cytosol -> sucrose biosynthesis I (from photosynthesis)
Evidence in the reference record: computational, experimental
References: PMID 12508068, 10907795, 15286293, 20443193, 11468361, 9750347, 9761796, 11359613, 12508060, 10652124, 20192737, 17631522, 20018599, 19141707

Summary (from the reference record of this pathway):
General Background Plants accumulate and mobilize starch in both photosynthetic tissue (leaves) and non-photosynthetic storage tissues (such as tuber and seed endosperm). In leaves, starch is synthesized during the light period and is degraded during the dark period. In storage tissues, starch is degraded during tuber sprouting and seed germinating. Except for seed endosperm where starch degradation occurs in an acellular tissue, starch degradation generally occurs in the plastids (chloroplast of leaves and amyloplast of tubers) where starch accumulates. Isoforms of the starch degradation enzymes are also found and in many cases abundant in extra-plastidic subcellular locations in leaves and tubers. Their physiological functions are not well understood [PMID 20192737]. About This Pathway In leaves, starch biosynthesis leads to the formation of granules in the chloroplast stroma during the light period and the granules are degraded during the dark period. The starch granules have very complex structures. Starch is composed of two different polyglucan chains, amylopectins and α-amyloses. The amylopectin chains form double helices that are tightly packed in layers of crystalline lamellae. Starch degradation must proceed from the outside of these granules and requires the disruption of the tight association between amylopectin chains [PMID 20192737]. Recent work has helped to reveal multiple enzymes that are involved in making the exterior polyglucan chains on the starch polymers more accessible to hydrolytic degradation. Notably, in Arabidopsis two enzymes, glucan, water dikinase (GWD) [PMID 16914145, 17666166] and phosphoglucan, water dikinase (PWD) [PMID 15686522, 15618411] sequentially catalyze the addition of phosphate to the C6 and then the C3 residues of glucosyl residues in the amylopectin chains to move them from an insoluble to a soluble state [PMID 19325165, 20192737]. The SEX4 glucan phosphatase can help to make these soluble chains better substrates for the hydrolytic activity of β-amylases by removing the phosphates residues [PMID 20192737]. β-amylases such as BAM3 remove maltose units from the α-1,4-linked unbranched chains of the amylopectin. Maltose is then transported out of the chloroplast for inclusion in various cytosolic sugar metabolism pathways. As BAM3 and other chloroplastic β-amylases release maltose from the exposed chains, they eventually encounter branch points introduced by α-1,6-linked glucosyl residues. Glucoses linked in this manner are not substrates for β-amylases so these enzymes cannot act on the exposed chains again until a debranching enzyme, such as isoamylase 3 (ISA3) removes the α-1,6 linkages. Chloroplastic β-amylases can then continue to release maltose units for export. Malto-oligosaccharide chains containing fewer than four glucosyl residues can be acted on by DPE1 or other chloroplastic disproportionating enzymes to release glucose. This glucose is also be transported to the cytosol for use in sugar metabolism [PMID 20192737]. Though it is not depicted in this pathway, Chloroplastic β-amylases enzymes also likey act on any α-1,4-linked-malto-oligosaccharide chains that are free in the stroma that contain at least four glucose residues [PMID 20192737]. In some species, including Chlamydomonas reinhardtii [PMID 17018036]and Oryza sativa (rice) [PMID 18621947], the malto-oligosaccharides may also be broken down to α-D-glucose 1-phosphate by malto-oligosaccharide phosphorylase enzymes (see reaction). Although a chloroplastic enzyme with this activity can be found in Arabidopsis (PHS1), there is no evidence that it actually participates in starch degradation in that species [PMID 15173560]. In general, the potential in planta role of these enzymes in starch degradation remains a matter of on-going debate and investigation [PMID 20192737].
